Fatty acid biosynthesis - Trichoderma atroviride
KEGG pathway tatv00061
Organism: Trichoderma atroviride (Eukaryotes > Fungi > Ascomycetes > Sordariomycetes)
Derived from the reference map by orthology, which does not show that the pathway is active here.
Class: Metabolism > Lipid metabolism

[Fatty acid biosynthesis, elongation (module M00083, complete in this genome)]
1. Acetyl-[acyl-carrier protein] + Malonyl-[acyl-carrier protein] => Acetoacetyl-[acp]. Acetyl-[acyl-carrier protein] + Malonyl-[acyl-carrier protein] <=> Acetoacetyl-[acp] + CO2 + Acyl-carrier protein (R04355, EC 2.3.1.179, 2.3.1.86). Catalysed by fatty acid synthase subunit alpha, fungi type: TrAtP1_001198 (25785907); 3-oxoacyl-[acyl-carrier-protein] synthase II: TrAtP1_004678 (25783676).
2. Acetoacetyl-[acp] <=> (3R)-3-Hydroxybutanoyl-[acyl-carrier protein]. (3R)-3-Hydroxybutanoyl-[acyl-carrier protein] + NADP+ <=> Acetoacetyl-[acp] + NADPH + H+ (R04533, EC 1.1.1.100, 2.3.1.86). Catalysed by 3-oxoacyl-[acyl-carrier protein] reductase: TrAtP1_000100 (25776367), TrAtP1_007431 (25779933), TrAtP1_009943 (25785242), TrAtP1_009759 (90960604); fatty acid synthase subunit alpha, fungi type: TrAtP1_001198.
3. (3R)-3-Hydroxybutanoyl-[acyl-carrier protein] <=> But-2-enoyl-[acyl-carrier protein]. (3R)-3-Hydroxybutanoyl-[acyl-carrier protein] <=> But-2-enoyl-[acyl-carrier protein] + H2O (R04428, EC 2.3.1.86). Catalysed by fatty acid synthase subunit beta, fungi type: TrAtP1_001199 (25778109).
4. But-2-enoyl-[acyl-carrier protein] <=> Butyryl-[acp]. Butyryl-[acp] + NADP+ <=> But-2-enoyl-[acyl-carrier protein] + NADPH + H+ (R04430, EC 2.3.1.86, 1.3.1.-). Catalysed by fatty acid synthase subunit beta, fungi type: TrAtP1_001199; mitochondrial enoyl-[acyl-carrier protein] reductase / trans-2-enoyl-CoA reductase: TrAtP1_012567 (25786226).
5. Butyryl-[acp] + Malonyl-[acyl-carrier protein] => 3-Oxohexanoyl-[acp]. Butyryl-[acp] + Malonyl-[acyl-carrier protein] <=> 3-Oxohexanoyl-[acp] + CO2 + Acyl-carrier protein (R04952, EC 2.3.1.179, 2.3.1.86). Catalysed by fatty acid synthase subunit alpha, fungi type: TrAtP1_001198; 3-oxoacyl-[acyl-carrier-protein] synthase II: TrAtP1_004678.
6. 3-Oxohexanoyl-[acp] <=> (3R)-3-Hydroxyhexanoyl-[acyl-carrier protein]. (3R)-3-Hydroxyhexanoyl-[acyl-carrier protein] + NADP+ <=> 3-Oxohexanoyl-[acp] + NADPH + H+ (R04953, EC 1.1.1.100, 2.3.1.86). Catalysed by 3-oxoacyl-[acyl-carrier protein] reductase: TrAtP1_000100, TrAtP1_007431, TrAtP1_009943, TrAtP1_009759; fatty acid synthase subunit alpha, fungi type: TrAtP1_001198.
7. (3R)-3-Hydroxyhexanoyl-[acyl-carrier protein] <=> trans-Hex-2-enoyl-[acp]. (3R)-3-Hydroxyhexanoyl-[acyl-carrier protein] <=> trans-Hex-2-enoyl-[acp] + H2O (R04954, EC 2.3.1.86). Catalysed by fatty acid synthase subunit beta, fungi type: TrAtP1_001199.
8. trans-Hex-2-enoyl-[acp] <=> Hexanoyl-[acp]. Hexanoyl-[acp] + NADP+ <=> trans-Hex-2-enoyl-[acp] + NADPH + H+ (R04956, EC 2.3.1.86, 1.3.1.-). Catalysed by fatty acid synthase subunit beta, fungi type: TrAtP1_001199; mitochondrial enoyl-[acyl-carrier protein] reductase / trans-2-enoyl-CoA reductase: TrAtP1_012567.
9. Hexanoyl-[acp] + Malonyl-[acyl-carrier protein] => 3-Oxooctanoyl-[acp]. Hexanoyl-[acp] + Malonyl-[acyl-carrier protein] <=> 3-Oxooctanoyl-[acp] + CO2 + Acyl-carrier protein (R04957, EC 2.3.1.179, 2.3.1.86). Catalysed by fatty acid synthase subunit alpha, fungi type: TrAtP1_001198; 3-oxoacyl-[acyl-carrier-protein] synthase II: TrAtP1_004678.
10. 3-Oxooctanoyl-[acp] <=> (3R)-3-Hydroxyoctanoyl-[acyl-carrier protein]. (3R)-3-Hydroxyoctanoyl-[acyl-carrier protein] + NADP+ <=> 3-Oxooctanoyl-[acp] + NADPH + H+ (R04536, EC 1.1.1.100, 2.3.1.86). Catalysed by 3-oxoacyl-[acyl-carrier protein] reductase: TrAtP1_000100, TrAtP1_007431, TrAtP1_009943, TrAtP1_009759; fatty acid synthase subunit alpha, fungi type: TrAtP1_001198.
11. (3R)-3-Hydroxyoctanoyl-[acyl-carrier protein] <=> trans-Oct-2-enoyl-[acp]. (3R)-3-Hydroxyoctanoyl-[acyl-carrier protein] <=> trans-Oct-2-enoyl-[acp] + H2O (R04537, EC 2.3.1.86). Catalysed by fatty acid synthase subunit beta, fungi type: TrAtP1_001199.
12. trans-Oct-2-enoyl-[acp] <=> Octanoyl-[acp]. Octanoyl-[acp] + NADP+ <=> trans-Oct-2-enoyl-[acp] + NADPH + H+ (R04959, EC 2.3.1.86, 1.3.1.-). Catalysed by fatty acid synthase subunit beta, fungi type: TrAtP1_001199; mitochondrial enoyl-[acyl-carrier protein] reductase / trans-2-enoyl-CoA reductase: TrAtP1_012567.
13. Octanoyl-[acp] + Malonyl-[acyl-carrier protein] => 3-Oxodecanoyl-[acp]. Octanoyl-[acp] + Malonyl-[acyl-carrier protein] <=> 3-Oxodecanoyl-[acp] + CO2 + Acyl-carrier protein (R04960, EC 2.3.1.179, 2.3.1.86). Catalysed by fatty acid synthase subunit alpha, fungi type: TrAtP1_001198; 3-oxoacyl-[acyl-carrier-protein] synthase II: TrAtP1_004678.
14. 3-Oxodecanoyl-[acp] <=> (3R)-3-Hydroxydecanoyl-[acyl-carrier protein]. (3R)-3-Hydroxydecanoyl-[acyl-carrier protein] + NADP+ <=> 3-Oxodecanoyl-[acp] + NADPH (R04534, EC 1.1.1.100, 2.3.1.86). Catalysed by 3-oxoacyl-[acyl-carrier protein] reductase: TrAtP1_000100, TrAtP1_007431, TrAtP1_009943, TrAtP1_009759; fatty acid synthase subunit alpha, fungi type: TrAtP1_001198.
15. (3R)-3-Hydroxydecanoyl-[acyl-carrier protein] <=> trans-Dec-2-enoyl-[acp]. (3R)-3-Hydroxydecanoyl-[acyl-carrier protein] <=> trans-Dec-2-enoyl-[acp] + H2O (R04535, EC 2.3.1.86). Catalysed by fatty acid synthase subunit beta, fungi type: TrAtP1_001199.
16. trans-Dec-2-enoyl-[acp] <=> Decanoyl-[acp]. Decanoyl-[acp] + NADP+ <=> trans-Dec-2-enoyl-[acp] + NADPH + H+ (R04962, EC 2.3.1.86, 1.3.1.-). Catalysed by fatty acid synthase subunit beta, fungi type: TrAtP1_001199; mitochondrial enoyl-[acyl-carrier protein] reductase / trans-2-enoyl-CoA reductase: TrAtP1_012567.
17. Decanoyl-[acp] + Malonyl-[acyl-carrier protein] => 3-Oxododecanoyl-[acp]. Decanoyl-[acp] + Malonyl-[acyl-carrier protein] <=> 3-Oxododecanoyl-[acp] + CO2 + Acyl-carrier protein (R04963, EC 2.3.1.179, 2.3.1.86). Catalysed by fatty acid synthase subunit alpha, fungi type: TrAtP1_001198; 3-oxoacyl-[acyl-carrier-protein] synthase II: TrAtP1_004678.
18. 3-Oxododecanoyl-[acp] <=> (3R)-3-Hydroxydodecanoyl-[acyl-carrier protein]. (3R)-3-Hydroxydodecanoyl-[acyl-carrier protein] + NADP+ <=> 3-Oxododecanoyl-[acp] + NADPH + H+ (R04964, EC 1.1.1.100, 2.3.1.86). Catalysed by 3-oxoacyl-[acyl-carrier protein] reductase: TrAtP1_000100, TrAtP1_007431, TrAtP1_009943, TrAtP1_009759; fatty acid synthase subunit alpha, fungi type: TrAtP1_001198.
19. (3R)-3-Hydroxydodecanoyl-[acyl-carrier protein] <=> trans-Dodec-2-enoyl-[acp]. (3R)-3-Hydroxydodecanoyl-[acyl-carrier protein] <=> trans-Dodec-2-enoyl-[acp] + H2O (R04965, EC 2.3.1.86). Catalysed by fatty acid synthase subunit beta, fungi type: TrAtP1_001199.
20. trans-Dodec-2-enoyl-[acp] <=> Dodecanoyl-[acyl-carrier protein]. Dodecanoyl-[acyl-carrier protein] + NADP+ <=> trans-Dodec-2-enoyl-[acp] + NADPH + H+ (R04725, EC 2.3.1.86, 1.3.1.-). Catalysed by fatty acid synthase subunit beta, fungi type: TrAtP1_001199; mitochondrial enoyl-[acyl-carrier protein] reductase / trans-2-enoyl-CoA reductase: TrAtP1_012567.
21. Dodecanoyl-[acyl-carrier protein] + Malonyl-[acyl-carrier protein] => 3-Oxotetradecanoyl-[acp]. Dodecanoyl-[acyl-carrier protein] + Malonyl-[acyl-carrier protein] <=> 3-Oxotetradecanoyl-[acp] + CO2 + Acyl-carrier protein (R04726, EC 2.3.1.179, 2.3.1.86). Catalysed by fatty acid synthase subunit alpha, fungi type: TrAtP1_001198; 3-oxoacyl-[acyl-carrier-protein] synthase II: TrAtP1_004678.
22. 3-Oxotetradecanoyl-[acp] <=> (3R)-3-Hydroxytetradecanoyl-[acyl-carrier protein]. (3R)-3-Hydroxytetradecanoyl-[acyl-carrier protein] + NADP+ <=> 3-Oxotetradecanoyl-[acp] + NADPH + H+ (R04566, EC 1.1.1.100, 2.3.1.86). Catalysed by 3-oxoacyl-[acyl-carrier protein] reductase: TrAtP1_000100, TrAtP1_007431, TrAtP1_009943, TrAtP1_009759; fatty acid synthase subunit alpha, fungi type: TrAtP1_001198.
23. (3R)-3-Hydroxytetradecanoyl-[acyl-carrier protein] <=> trans-Tetradec-2-enoyl-[acp]. (3R)-3-Hydroxytetradecanoyl-[acyl-carrier protein] <=> trans-Tetradec-2-enoyl-[acp] + H2O (R04568, EC 2.3.1.86). Catalysed by fatty acid synthase subunit beta, fungi type: TrAtP1_001199.
24. trans-Tetradec-2-enoyl-[acp] <=> Tetradecanoyl-[acp]. Tetradecanoyl-[acp] + NADP+ <=> trans-Tetradec-2-enoyl-[acp] + NADPH + H+ (R04967, EC 2.3.1.86, 1.3.1.-). Catalysed by fatty acid synthase subunit beta, fungi type: TrAtP1_001199; mitochondrial enoyl-[acyl-carrier protein] reductase / trans-2-enoyl-CoA reductase: TrAtP1_012567.
25. Tetradecanoyl-[acp] + Malonyl-[acyl-carrier protein] => 3-Oxohexadecanoyl-[acp]. Tetradecanoyl-[acp] + Malonyl-[acyl-carrier protein] <=> 3-Oxohexadecanoyl-[acp] + CO2 + Acyl-carrier protein (R04968, EC 2.3.1.179, 2.3.1.86). Catalysed by fatty acid synthase subunit alpha, fungi type: TrAtP1_001198; 3-oxoacyl-[acyl-carrier-protein] synthase II: TrAtP1_004678.
26. 3-Oxohexadecanoyl-[acp] <=> (3R)-3-Hydroxypalmitoyl-[acyl-carrier protein]. (3R)-3-Hydroxypalmitoyl-[acyl-carrier protein] + NADP+ <=> 3-Oxohexadecanoyl-[acp] + NADPH + H+ (R04543, EC 1.1.1.100, 2.3.1.86). Catalysed by 3-oxoacyl-[acyl-carrier protein] reductase: TrAtP1_000100, TrAtP1_007431, TrAtP1_009943, TrAtP1_009759; fatty acid synthase subunit alpha, fungi type: TrAtP1_001198.
27. (3R)-3-Hydroxypalmitoyl-[acyl-carrier protein] <=> trans-Hexadec-2-enoyl-[acp]. (3R)-3-Hydroxypalmitoyl-[acyl-carrier protein] <=> trans-Hexadec-2-enoyl-[acp] + H2O (R04544, EC 2.3.1.86). Catalysed by fatty acid synthase subunit beta, fungi type: TrAtP1_001199.
28. trans-Hexadec-2-enoyl-[acp] <=> Hexadecanoyl-[acp]. Hexadecanoyl-[acp] + NADP+ <=> trans-Hexadec-2-enoyl-[acp] + NADPH + H+ (R04970, EC 2.3.1.86, 1.3.1.-). Catalysed by fatty acid synthase subunit beta, fungi type: TrAtP1_001199; mitochondrial enoyl-[acyl-carrier protein] reductase / trans-2-enoyl-CoA reductase: TrAtP1_012567.

[Fatty acid biosynthesis, initiation (module M00082, complete in this genome)]
1. Acetyl-CoA <=> Malonyl-CoA. ATP + Acetyl-CoA + HCO3- <=> ADP + Orthophosphate + Malonyl-CoA (R00742, EC 6.4.1.2). Catalysed by acetyl-CoA carboxylase / biotin carboxylase 1: TrAtP1_005134 (25775903).
2. Malonyl-CoA => Malonyl-[acyl-carrier protein]. Malonyl-CoA + Acyl-carrier protein <=> CoA + Malonyl-[acyl-carrier protein] (R01626, EC 2.3.1.39, 2.3.1.86). Catalysed by [acyl-carrier-protein] S-malonyltransferase: TrAtP1_003220 (90959218); fatty acid synthase subunit beta, fungi type: TrAtP1_001199.
3. From the substrate of step 1: Acetyl-CoA => Acetyl-[acyl-carrier protein]. Acetyl-CoA + Acyl-carrier protein <=> CoA + Acetyl-[acyl-carrier protein] (R01624, EC 2.3.1.86). Catalysed by fatty acid synthase subunit beta, fungi type: TrAtP1_001199.
4. Acetyl-[acyl-carrier protein] + Malonyl-[acyl-carrier protein] => Acetoacetyl-[acp]. Reaction R04355 (TrAtP1_001198, TrAtP1_004678), as in step 1 of module M00083.

[Further reactions]
  Hexadecanoic acid => Palmitoyl-CoA. ATP + Hexadecanoic acid + CoA <=> AMP + Palmitoyl-CoA + Diphosphate (R01280, EC 6.2.1.3). Catalysed by long-chain-fatty-acid---CoA ligase: TrAtP1_005601 (25775649), TrAtP1_008895 (25776082).
  Acyl-[acyl-carrier protein] + Malonyl-[acyl-carrier protein] => 3-Oxoacyl-[acyl-carrier protein]. Acyl-[acyl-carrier protein] + Malonyl-[acyl-carrier protein] <=> 3-Oxoacyl-[acyl-carrier protein] + CO2 + Acyl-carrier protein (R02768, EC 2.3.1.179). Catalysed by 3-oxoacyl-[acyl-carrier-protein] synthase II: TrAtP1_004678.
  3-Oxoacyl-[acyl-carrier protein] <=> (3R)-3-Hydroxyacyl-[acyl-carrier protein]. (3R)-3-Hydroxyacyl-[acyl-carrier protein] + NADP+ <=> 3-Oxoacyl-[acyl-carrier protein] + NADPH + H+ (R02767, EC 1.1.1.100). Catalysed by 3-oxoacyl-[acyl-carrier protein] reductase: TrAtP1_000100, TrAtP1_007431, TrAtP1_009943, TrAtP1_009759.
  trans-2,3-Dehydroacyl-[acyl-carrier protein] <=> Acyl-[acyl-carrier protein]. Acyl-[acyl-carrier protein] + NADP+ <=> trans-2,3-Dehydroacyl-[acyl-carrier protein] + NADPH + H+ (R01404, EC 1.3.1.-). Catalysed by fatty acid synthase subunit beta, fungi type: TrAtP1_001199; mitochondrial enoyl-[acyl-carrier protein] reductase / trans-2-enoyl-CoA reductase: TrAtP1_012567.
  Hexadecanoyl-[acp] + Malonyl-[acyl-carrier protein] => 3-Oxostearoyl-[acp]. Hexadecanoyl-[acp] + Malonyl-[acyl-carrier protein] <=> 3-Oxostearoyl-[acp] + Acyl-carrier protein + CO2 (R07762, EC 2.3.1.179). Catalysed by 3-oxoacyl-[acyl-carrier-protein] synthase II: TrAtP1_004678.
  3-Oxostearoyl-[acp] <=> (3R)-3-Hydroxyoctadecanoyl-[acyl-carrier protein]. 3-Oxostearoyl-[acp] + NADPH + H+ <=> (3R)-3-Hydroxyoctadecanoyl-[acyl-carrier protein] + NADP+ (R07763, EC 1.1.1.100). Catalysed by 3-oxoacyl-[acyl-carrier protein] reductase: TrAtP1_000100, TrAtP1_007431, TrAtP1_009943, TrAtP1_009759.
  Hexadecanoyl-[acp] => Palmitoyl-CoA. Hexadecanoyl-[acp] + CoA <=> Palmitoyl-CoA + Acyl-carrier protein (R10700, EC 2.3.1.86). Catalysed by fatty acid synthase subunit beta, fungi type: TrAtP1_001199.
  Long-chain fatty acid => Long-chain acyl-CoA. ATP + Long-chain fatty acid + CoA <=> AMP + Diphosphate + Long-chain acyl-CoA (R00390, EC 6.2.1.3). Catalysed by long-chain-fatty-acid---CoA ligase: TrAtP1_005601, TrAtP1_008895.
  Malonyl-CoA + Acetyl-CoA => Long-chain acyl-CoA. Acetyl-CoA + n Malonyl-CoA + 2n NADPH + 4n H+ <=> Long-chain acyl-CoA + n CoA + n CO2 + 2n NADP+ + n H2O (R05190, EC 2.3.1.86). Catalysed by fatty acid synthase subunit alpha, fungi type: TrAtP1_001198; fatty acid synthase subunit beta, fungi type: TrAtP1_001199.
  Malonate => Malonyl-CoA. ATP + Malonate + CoA <=> AMP + Diphosphate + Malonyl-CoA (R12300, EC 6.2.1.76, 6.2.1.-). Catalysed by malonyl-CoA/methylmalonyl-CoA synthetase: TrAtP1_011876 (25782286), TrAtP1_005983 (25785507).

[Modules complete in this genome]
  beta-Oxidation, acyl-CoA synthesis (M00086)
  Fatty acid biosynthesis, initiation (M00082)
  Fatty acid biosynthesis, elongation (M00083)
